Metabolic network rhea_MOUSE of Mus musculus (Mouse): one group of reactions.

- phospholipase A2: 1-hexadecanoyl-sn-glycero-3-phosphocholine + H(+) + (4Z,7Z,10Z,13Z,16Z,19Z)-docosahexaenoate <=> 1-hexadecanoyl-2-(4Z,7Z,10Z,13Z,16Z,19Z-docosahexaenoyl)-sn-glycero-3-phosphocholine + H2O [generic compartment 1]. Genes: Pla2g2a or Pla2g2d or Pla2g2e
- oleoyl-[acyl-carrier-protein] hydrolase: hexadecanoate + holo-[ACP] <=> hexadecanoyl-[ACP] + H2O [generic compartment 1]. Genes: Fasn
- phosphatidylserine sn-1 acylhydrolase: a 1,2-diacyl-sn-glycero-3-phospho-L-serine + H2O <=> a 2-acyl-sn-glycero-3-phospho-L-serine + a fatty acid [generic compartment 1]. Genes: Abhd16b or Pla1a or Ddhd1
- methylated diphthine methylhydrolase: diphthine-[translation elongation factor 2] + methanol <=> diphthine methyl ester-[translation elongation factor 2] + H2O [generic compartment 1]. Genes: Dph7
- phospholipid sn-1 acylhydrolase: a 1,2-diacyl-sn-glycero-3-phosphate + H2O <=> a 2-acyl-sn-glycerol 3-phosphate + a fatty acid [generic compartment 1]. Genes: Ddhd1
- phospholipase C: H(+) + phosphocholine + 1,2-dihexadecanoyl-sn-glycerol <=> 1,2-dihexadecanoyl-sn-glycero-3-phosphocholine + H2O [generic compartment 1]. Genes: Smpd1
- [Wnt protein] O-palmitoleoyl-L-serine hydrolase: [Wnt protein]-L-serine + (9Z)-hexadecenoate <=> [Wnt protein]-O-(9Z)-hexadecenoyl-L-serine + H2O [generic compartment 1]. Genes: Notum
- protein-serine/threonine phosphatase: L-threonyl-[protein] + phosphate <=> O-phospho-L-threonyl-[protein] + H2O [generic compartment 1]. Genes: Cdc14a or Cdc14b or Cdkn3 or Ctdnep1 or Cpped1 or Ctdp1 or Ctdsp1 or Ctdsp2 or Ctdspl or Dusp13a or Dusp13b or Dusp10 or Dusp12 or Dusp14 or Dusp15 or Dusp18 or Dusp19 or Dusp1 or Dusp21 or Dusp22 or Dusp23 or Dusp26 or Dusp28 or Dusp29 or Dusp3 or Dusp4 or Dusp6 or Dusp7 or Dusp8 or Dusp2 or Epm2a or Eya1 or Ilkap or Pgam5 or Phlpp1 or Phlpp2 or Ppp1ca or Ppp1cb or Ppp1cc or Ppp2ca or Ppp2cb or Ppp3ca or Ppp3cb or Ppp3cc or Ppp4c or Ppef1 or Ppef2 or Ppm1a or Ppm1b or Ppm1d or Ppm1e or Ppm1f or Ppm1g or Ppm1h or Ppm1j or Ppm1l or Ppm1m or Ppm1n or Ppp5c or Ppp6c or Pptc7 or Pten or Ptpmt1 or Rpap2 or Ssh1 or Ssh2 or Ssh3 or Ssu72 or Ublcp1
- protein phosphatase methylesterase-1: [phosphatase 2A protein]-C-terminal L-leucine + methanol <=> [phosphatase 2A protein]-C-terminal L-leucine methyl ester + H2O [generic compartment 1]. Genes: Ppme1
- lipid-phosphate phosphatase: 1-tetradecanoyl-sn-glycerol 3-phosphate + H2O <=> 1-tetradecanoyl-sn-glycerol + phosphate [generic compartment 1]. Genes: Ephx2
- 2-lysophosphatidate phosphatase: 1-octadecanoylglycerol + phosphate <=> 1-octadecanoyl-sn-glycero-3-phosphate + H2O [generic compartment 1]. Genes: Ephx2
- lipid-phosphate phosphatase: 1-(5Z,8Z,11Z,14Z-eicosatetraenoyl)-sn-glycero-3-phosphate + H2O <=> 1-(5Z,8Z,11Z,14Z-eicosatetraenoyl)-sn-glycerol + phosphate [generic compartment 1]. Genes: Ephx2
- lipid-phosphate phosphatase: 1-hexadecanoyl-sn-glycerol + phosphate <=> 1-hexadecanoyl-sn-glycero-3-phosphate + H2O [generic compartment 1]. Genes: Ephx2
- D-aminoacyl-tRNA deacylase: glycyl-tRNA(Ala) + H2O <=> tRNA(Ala) + glycine [generic compartment 1]. Genes: Dtd1 or Dtd2
- [myosin-light-chain] phosphatase: L-threonyl-[myosin light chain] + phosphate <=> O-phospho-L-threonyl-[myosin light chain] + H2O [generic compartment 1]. Genes: Ppp1cb
- peptidyl-tRNA hydrolase: a tRNA + an N-acyl-L-amino acid <=> an N-acyl-L-alpha-aminoacyl-tRNA + H2O [generic compartment 1]. Genes: Mrpl58 or Ptrh2 or Ptrh1 or Ptrhd1
- sialate O-acetylesterase: N-acetylneuraminate + H(+) + acetate <=> N-acetyl-9-O-acetylneuraminate + H2O [generic compartment 1]. Genes: Siae
- palmitoyl-CoA hydrolase: (9Z)-octadecenoyl-CoA + H2O <=> CoA + (9Z)-octadecenoate + H(+) [generic compartment 1]. Genes: Acot3 or Acot13 or Acot8 or Acot1 or Acot2 or Acot5 or Acot7 or Them4 or Them5
- 5'-nucleotidase: GMP + H2O <=> guanosine + phosphate [generic compartment 1]. Genes: Nt5c2 or Nt5e
- 5'-nucleotidase: xanthosine + phosphate <=> XMP + H2O [generic compartment 1]. Genes: Nt5c2
- 5'-nucleotidase: IMP + H2O <=> inosine + phosphate [generic compartment 1]. Genes: Nt5c1a or Nt5c2 or Nt5e
- 5'-nucleotidase: uridine + phosphate <=> UMP + H2O [generic compartment 1]. Genes: Nt5e
- 5'-nucleotidase: adenosine + phosphate <=> AMP + H2O [generic compartment 1]. Genes: Nt5c1a or Nt5c1b or Nt5e or Alpl
- 6-phosphogluconolactonase: 6-phospho-D-glucono-1,5-lactone + H2O <=> 6-phospho-D-gluconate + H(+) [generic compartment 1]. Genes: Pgls or H6pd
- guanosine-3',5'-bis(diphosphate) 3'-diphosphatase: GDP + diphosphate + H(+) <=> guanosine 3',5'-bis(diphosphate) + H2O [generic compartment 1]. Genes: Hddc3
- palmitoyl-CoA hydrolase: eicosanoyl-CoA + H2O <=> CoA + H(+) + eicosanoate [generic compartment 1]. Genes: Acot3 or Baat or Acot8 or Acot1 or Acot2 or Acot5
- palmitoyl-CoA hydrolase: tetracosanoyl-CoA + H2O <=> CoA + H(+) + tetracosanoate [generic compartment 1]. Genes: Abcd1 or Acot3 or Baat
- propanoate + CoA + H(+) <=> propanoyl-CoA + H2O [generic compartment 1]. Genes: Acot8 or Acaa2
- succinyl-CoA hydrolase: succinyl-CoA + H2O <=> CoA + H(+) + succinate [generic compartment 1]. Genes: Acot8 or Acot4
- 3',5'-cyclic-GMP phosphodiesterase: GMP + H(+) <=> 3',5'-cyclic GMP + H2O [generic compartment 1]. Genes: Pde10a or Pde11a or Pde1a or Pde1b or Pde1c or Pde2a or Pde3a or Pde5a or Pde6c or Pde6h or Pde6g or Pde3b or Mpa or Pde6b or Pde9a
- phosphatidylinositol-3,4,5-trisphosphate 3-phosphatase: a 1,2-diacyl-sn-glycero-3-phospho-(1D-myo-inositol-3,4,5-trisphosphate) + H2O <=> a 1,2-diacyl-sn-glycero-3-phospho-(1D-myo-inositol-4,5-bisphosphate) + phosphate [generic compartment 1]. Genes: Pten or Ptprq
- phosphatidylinositol-3,4,5-trisphosphate 5-phosphatase: a 1,2-diacyl-sn-glycero-3-phospho-(1D-myo-inositol-3,4-bisphosphate) + phosphate <=> a 1,2-diacyl-sn-glycero-3-phospho-(1D-myo-inositol-3,4,5-trisphosphate) + H2O [generic compartment 1]. Genes: Inpp5e or Inpp5d or Inppl1 or Ocrl or Fig4 or Inpp5k or Ptprq
- phosphatidylinositol-3,4-bisphosphate 4-phosphatase: a 1,2-diacyl-sn-glycero-3-phospho-(1D-myo-inositol-3,4-bisphosphate) + H2O <=> a 1,2-diacyl-sn-glycero-3-phospho-(1D-myo-inositol-3-phosphate) + phosphate [generic compartment 1]. Genes: Inpp4a or Inpp4b
- phosphatidylinositol-3,5-bisphosphate 3-phosphatase: a 1,2-diacyl-sn-glycero-3-phospho-(1D-myo-inositol-3,5-bisphosphate) + H2O <=> a 1,2-diacyl-sn-glycero-3-phospho-(1D-myo-inositol-5-phosphate) + phosphate [generic compartment 1]. Genes: Ptprq or Mtm1 or Mtmr1 or Mtmr2 or Mtmr3 or Mtmr4 or Mtmr6 or Mtmr14
- phosphatidylinositol-4,5-bisphosphate 4-phosphatase: a 1,2-diacyl-sn-glycero-3-phospho-(1D-myo-inositol-4,5-bisphosphate) + H2O <=> a 1,2-diacyl-sn-glycero-3-phospho-(1D-myo-inositol-5-phosphate) + phosphate [generic compartment 1]. Genes: Pip4p1 or Pip4p2
- phosphoinositide 5-phosphatase: a 1,2-diacyl-sn-glycero-3-phospho-(1D-myo-inositol 4-phosphate) + phosphate <=> a 1,2-diacyl-sn-glycero-3-phospho-(1D-myo-inositol-4,5-bisphosphate) + H2O [generic compartment 1]. Genes: Inpp5b or Inpp5e or Inpp5d or Ocrl or Synj2 or Fig4 or Inpp5k or Inpp5j or Ptprq or Kiaa0910
- palmitoyl-CoA hydrolase: hexacosanoyl-CoA + H2O <=> CoA + hexacosanoate + H(+) [generic compartment 1]. Genes: Abcd1 or Acot3 or Baat
- acetyl-CoA hydrolase: acetyl-CoA + H2O <=> CoA + H(+) + acetate [generic compartment 1]. Genes: Acot12 or Acot8 or Acaa2
- 3'(2'),5'-bisphosphate nucleotidase: adenosine 3',5'-bisphosphate + H2O <=> AMP + phosphate [generic compartment 1]. Genes: Bpnt1 or Bpnt2
- 3'(2'),5'-bisphosphate nucleotidase: adenosine 5'-phosphosulfate + phosphate <=> 3'-phosphoadenylyl sulfate + H2O [generic compartment 1]. Genes: Bpnt1
- palmitoyl-CoA hydrolase: decanoate + CoA + H(+) <=> decanoyl-CoA + H2O [generic compartment 1]. Genes: Acot3 or Acot13 or Acot8 or Acaa2 or Acot1 or Acot2 or Acot5 or Acot7 or Olah or Them4
- palmitoyl-CoA hydrolase: dodecanoyl-CoA + H2O <=> CoA + H(+) + dodecanoate [generic compartment 1]. Genes: Acot3 or Baat or Acot11 or Acot13 or Acot8 or Acaa2 or Acot1 or Acot2 or Acot5 or Acot7 or Mblac2 or Olah or Them4
- palmitoyl-CoA hydrolase: tetradecanoyl-CoA + H2O <=> CoA + H(+) + tetradecanoate [generic compartment 1]. Genes: Acot3 or Baat or Acot11 or Acot13 or Acot8 or Acaa2 or Acot1 or Acot2 or Acot5 or Acot7 or Mblac2 or Olah or Them4 or Them5
- palmitoyl-CoA hydrolase: hexadecanoate + CoA + H(+) <=> hexadecanoyl-CoA + H2O [generic compartment 1]. Genes: Acot3 or Baat or Pla2g6 or Acot11 or Acot13 or Acot8 or Acaa2 or Acot1 or Acot2 or Acot5 or Acot7 or Mblac2 or Olah or Them4 or Them5
- palmitoyl-CoA hydrolase: octadecanoyl-CoA + H2O <=> CoA + H(+) + octadecanoate [generic compartment 1]. Genes: Acot3 or Baat or Acot8 or Acot1 or Acot2 or Acot5 or Acot7 or Mblac2 or Them5
- hexanoyl-CoA + H2O <=> CoA + hexanoate + H(+) [generic compartment 1]. Genes: Acot12 or Acot13 or Acot8 or Acaa2
- palmitoyl-CoA hydrolase: octanoyl-CoA + H2O <=> CoA + H(+) + octanoate [generic compartment 1]. Genes: Acot13 or Acot8 or Acaa2 or Acot5 or Acot7 or Them4
- palmitoyl-CoA hydrolase: (5Z,8Z,11Z,14Z,17Z)-eicosapentaenoyl-CoA + H2O <=> CoA + H(+) + (5Z,8Z,11Z,14Z,17Z)-eicosapentaenoate [generic compartment 1]. Genes: Abcd3
- sphingomyelin phosphodiesterase: 1-hexadecanoyl-sn-glycerol + H(+) + phosphocholine <=> 1-hexadecanoyl-sn-glycero-3-phosphocholine + H2O [generic compartment 1]. Genes: Enpp6 or Enpp7 or Smpd3 or Smpd2
- 1-alkyl-2-acetylglycerophosphocholine esterase: a 1-O-alkyl-2-acetyl-sn-glycero-3-phosphocholine + H2O <=> acetate + a 1-O-alkyl-sn-glycero-3-phosphocholine [generic compartment 1]. Genes: Aspg or Pafah1b2 or Pafah1b3 or Pafah2 or Pla2g7 or Lcat
- lipid-phosphate phosphatase: H(+) + (2E,6E,10E)-geranylgeranyl phosphate + phosphate <=> (2E,6E,10E)-geranylgeranyl diphosphate + H2O [generic compartment 1]. Genes: Plpp6
- 3'(2'),5'-bisphosphate nucleotidase: AMP + phosphate <=> adenosine 2',5'-bisphosphate + H2O [generic compartment 1]. Genes: Bpnt1
- hydroxyacylglutathione hydrolase: (R)-S-lactoylglutathione + H2O <=> (R)-lactate + H(+) + glutathione [generic compartment 1]. Genes: Hagh
- glycerophosphocholine phosphodiesterase: sn-glycerol 3-phosphate + H(+) + choline <=> sn-glycerol 3-phosphocholine + H2O [generic compartment 1]. Genes: Gdpd5 or Gpcpd1
- phosphatidylinositol-3,4-bisphosphate 4-phosphatase: 1D-myo-inositol 3,4-bisphosphate + H2O <=> 1D-myo-inositol 3-phosphate + phosphate [generic compartment 1]. Genes: Inpp4a or Inpp4b
- multiple inositol-polyphosphate phosphatase: 1D-myo-inositol 1,2-bisphosphate + H2O <=> 1D-myo-inositol 2-phosphate + phosphate [generic compartment 1]. Genes: Minpp1
- phosphoserine phosphatase: O-phospho-D-serine + H2O <=> D-serine + phosphate [generic compartment 1]. Genes: Psph
- phosphatidate phosphatase: sphing-4-enine 1-phosphate + H2O <=> sphing-4-enine + phosphate [generic compartment 1]. Genes: Plpp1 or Plpp2 or Plpp3 or Sgpp1 or Sgpp2
- glycerophosphoinositol inositolphosphodiesterase: 1D-myo-inositol 1-phosphate + H(+) + glycerol <=> sn-glycero-3-phospho-1D-myo-inositol + H2O [generic compartment 1]. Genes: Gdpd2
- lipid-phosphate phosphatase: (9S,10S)-10-hydroxy-9-(phosphooxy)octadecanoate + H2O <=> (9S,10S)-9,10-dihydroxyoctadecanoate + phosphate [generic compartment 1]. Genes: Ephx2
- multiple inositol-polyphosphate phosphatase: 1D-myo-inositol hexakisphosphate + H2O <=> 1D-myo-inositol 1,2,4,5,6-pentakisphosphate + phosphate [generic compartment 1]. Genes: Minpp1
- multiple inositol-polyphosphate phosphatase: 1D-myo-inositol hexakisphosphate + H2O <=> 1D-myo-inositol 1,2,3,5,6-pentakisphosphate + phosphate [generic compartment 1]. Genes: Minpp1
- quorum-quenching N-acyl-homoserine lactonase: an N-acyl-L-homoserine lactone + H2O <=> an N-acyl-L-homoserine [generic compartment 1]. Genes: Pon1 or Pon2 or Pon3
- mycophenolic acid acyl-glucuronide esterase: D-glucuronate + H(+) + mycophenolate <=> mycophenolic acid O-acyl-beta-D-glucuronide + H2O [generic compartment 1]. Genes: Abhd10
- (3S)-malyl-CoA thioesterase: CoA + (S)-malate + H(+) <=> (S)-malyl-CoA + H2O [generic compartment 1]. Genes: Clybl
- 5'-deoxynucleotidase: a 2'-deoxyribonucleoside 5'-phosphate + H2O <=> a 2'-deoxyribonucleoside + phosphate [generic compartment 1]. Genes: Nt5c1a or Nt5e or Hddc2
- 3',5'-cyclic-nucleotide phosphodiesterase: a nucleoside 3',5'-cyclic phosphate + H2O <=> a nucleoside 5'-phosphate [generic compartment 1]. Genes: Pde10a or Pde1a or Pde1b or Pde1c or Pde2a or Pde3a or Pde3b
- 5'-nucleotidase: a ribonucleoside + phosphate <=> a ribonucleoside 5'-phosphate + H2O [generic compartment 1]. Genes: Nt5c1a or Nt5c1b or Nt5c3 or Nt5c3b or Nt5c2 or Nt5e or Acp3
- multiple inositol-polyphosphate phosphatase: 1D-myo-inositol 1,2,3,6-tetrakisphosphate + phosphate <=> 1D-myo-inositol 1,2,3,5,6-pentakisphosphate + H2O [generic compartment 1]. Genes: Minpp1
- multiple inositol-polyphosphate phosphatase: 1D-myo-inositol 1,2,5,6-tetrakisphosphate + phosphate <=> 1D-myo-inositol 1,2,4,5,6-pentakisphosphate + H2O [generic compartment 1]. Genes: Minpp1
- multiple inositol-polyphosphate phosphatase: 1D-myo-inositol 1,4,5,6-tetrakisphosphate + phosphate <=> 1D-myo-inositol 1,3,4,5,6-pentakisphosphate + H2O [generic compartment 1]. Genes: Pten or Minpp1
- multiple inositol-polyphosphate phosphatase: 1D-myo-inositol 1,4,5,6-tetrakisphosphate + H2O <=> 1D-myo-inositol 1,4,5-trisphosphate + phosphate [generic compartment 1]. Genes: Minpp1
- inositol-phosphate phosphatase: myo-inositol + phosphate <=> 1D-myo-inositol 1-phosphate + H2O [generic compartment 1]. Genes: Impa1 or Impa2
- inositol-phosphate phosphatase: myo-inositol + phosphate <=> 1D-myo-inositol 4-phosphate + H2O [generic compartment 1]. Genes: Impa1 or Impa2
- inositol-phosphate phosphatase: myo-inositol + phosphate <=> 1D-myo-inositol 3-phosphate + H2O [generic compartment 1]. Genes: Impa1 or Impa2
- inositol-phosphate phosphatase: myo-inositol + phosphate <=> 1D-myo-inositol 2-phosphate + H2O [generic compartment 1]. Genes: Impa1 or Impa2
- inositol-phosphate phosphatase: myo-inositol + phosphate <=> 1D-myo-inositol 5-phosphate + H2O [generic compartment 1]. Genes: Impa1 or Impa2
- inositol-phosphate phosphatase: myo-inositol + phosphate <=> 1D-myo-inositol 6-phosphate + H2O [generic compartment 1]. Genes: Impa1 or Impa2
- gluconolactonase: D-gluconate + H(+) <=> D-glucono-1,5-lactone + H2O [generic compartment 1]. Genes: Rgn
- lysophospholipase: sn-glycero-3-phosphoethanolamine + (9Z)-octadecenoate + H(+) <=> 1-(9Z-octadecenoyl)-sn-glycero-3-phosphoethanolamine + H2O [generic compartment 1]. Genes: Abhd12 or Pnpla7 or Aspg
- acylglycerol lipase: (9Z)-octadecenoate + H(+) + glycerol <=> 1-(9Z-octadecenoyl)-glycerol + H2O [generic compartment 1]. Genes: Ddhd2 or Pnliprp2 or Lipe or Plb1 or Abhd12 or Abhd6 or Abhd16a or Mgll or Pnpla6 or Abhd16b
- inositol-polyphosphate 5-phosphatase: 1D-myo-inositol 1,4,5-trisphosphate + H2O <=> 1D-myo-inositol 1,4-bisphosphate + phosphate [generic compartment 1]. Genes: Inpp5a or Ocrl or Inpp5k or Inpp5j
- inositol-1,4-bisphosphate 1-phosphatase: 1D-myo-inositol 1,4-bisphosphate + H2O <=> 1D-myo-inositol 4-phosphate + phosphate [generic compartment 1]. Genes: Bpnt1 or Inpp1
- multiple inositol-polyphosphate phosphatase: 1D-myo-inositol 1,2,5,6-tetrakisphosphate + H2O <=> 1D-myo-inositol 1,2,6-trisphosphate + phosphate [generic compartment 1]. Genes: Minpp1
- multiple inositol-polyphosphate phosphatase: 1D-myo-inositol 1,2,3,6-tetrakisphosphate + H2O <=> 1D-myo-inositol 1,2,3-trisphosphate + phosphate [generic compartment 1]. Genes: Minpp1
- multiple inositol-polyphosphate phosphatase: 1D-myo-inositol 1,2-bisphosphate + phosphate <=> 1D-myo-inositol 1,2,6-trisphosphate + H2O [generic compartment 1]. Genes: Minpp1
- acireductone synthase: 1,2-dihydroxy-5-(methylsulfanyl)pent-1-en-3-one + phosphate <=> 5-methylsulfanyl-2,3-dioxopentyl phosphate + H2O [generic compartment 1]. Genes: Enoph1
- palmitoyl-CoA hydrolase: CoA + chenodeoxycholate + H(+) <=> chenodeoxycholoyl-CoA + H2O [generic compartment 1]. Genes: Baat or Acot8
- fructose-bisphosphatase: beta-D-fructose 6-phosphate + phosphate <=> beta-D-fructose 1,6-bisphosphate + H2O [generic compartment 1]. Genes: Fbp1 or Fbp2
- 3-hydroxyisobutyryl-CoA hydrolase: CoA + 3-hydroxy-2-methylpropanoate + H(+) <=> 3-hydroxy-2-methylpropanoyl-CoA + H2O [generic compartment 1]. Genes: Hibch
- 2',3'-cyclic-nucleotide 3'-phosphodiesterase: a nucleoside 2',3'-cyclic phosphate + H2O <=> a nucleoside 2'-phosphate [generic compartment 1]. Genes: Cnp
- glycerol-1-phosphatase: sn-glycerol 1-phosphate + H2O <=> glycerol + phosphate [generic compartment 1]. Genes: Pgp
- glycerol-1-phosphatase: sn-glycerol 3-phosphate + H2O <=> glycerol + phosphate [generic compartment 1]. Genes: Pgp
- glucose-1-phosphatase: D-glucose + phosphate <=> alpha-D-glucose 1-phosphate + H2O [generic compartment 1]. Genes: Impa1 or Impa2
- inositol-phosphate phosphatase: D-galactose + phosphate <=> alpha-D-galactose 1-phosphate + H2O [generic compartment 1]. Genes: Impa1
- phosphoserine phosphatase: O-phospho-L-serine + H2O <=> L-serine + phosphate [generic compartment 1]. Genes: Psph
- 2-lysophosphatidate phosphatase: a 1-acyl-sn-glycero-3-phosphate + H2O <=> a 1-acyl-sn-glycerol + phosphate [generic compartment 1]. Genes: Plpp1
- lipid-phosphate phosphatase: 1-(9Z-octadecenoyl)-sn-glycerol + phosphate <=> 1-(9Z-octadecenoyl)-sn-glycero-3-phosphate + H2O [generic compartment 1]. Genes: Acp3 or Acp6 or Ephx2 or Plpp1 or Plpp4 or Plpp5
- inositol-polyphosphate 5-phosphatase: 1D-myo-inositol 1,3,4-trisphosphate + phosphate <=> 1D-myo-inositol 1,3,4,5-tetrakisphosphate + H2O [generic compartment 1]. Genes: Inpp5a or Inpp5d or Ocrl or Inpp5k or Inpp5j
- multiple inositol-polyphosphate phosphatase: 1D-myo-inositol 1,4,5-trisphosphate + phosphate <=> 1D-myo-inositol 1,3,4,5-tetrakisphosphate + H2O [generic compartment 1]. Genes: Pten
- phosphatidylinositol-3,4-bisphosphate 4-phosphatase: 1D-myo-inositol 1,3,4-trisphosphate + H2O <=> 1D-myo-inositol 1,3-bisphosphate + phosphate [generic compartment 1]. Genes: Inpp4a or Inpp4b
- inositol-1,4-bisphosphate 1-phosphatase: 1D-myo-inositol 3,4-bisphosphate + phosphate <=> 1D-myo-inositol 1,3,4-trisphosphate + H2O [generic compartment 1]. Genes: Bpnt1 or Inpp1
- 5'-nucleotidase: CMP + H2O <=> cytidine + phosphate [generic compartment 1]. Genes: Nt5c3b or Nt5e
- phosphatidate phosphatase: sphinganine 1-phosphate + H2O <=> sphinganine + phosphate [generic compartment 1]. Genes: Sgpp1 or Sgpp2
- glycerophosphoinositol glycerophosphodiesterase: myo-inositol + sn-glycerol 3-phosphate + H(+) <=> sn-glycero-3-phospho-1D-myo-inositol + H2O [generic compartment 1]. Genes: Gde1
- pyrethroid hydrolase: trans-Dichlorochrysanthemic acid + H(+) + (3-phenoxyphenyl)methanol <=> (-)-trans-permethrin + H2O [generic compartment 1]. Genes: Ces2a or Ces2e
- glucose-6-phosphatase: D-glucose 6-phosphate + H2O <=> D-glucose + phosphate [generic compartment 1]. Genes: Impa1 or G6pc1 or G6pc2 or G6pc3
- multiple inositol-polyphosphate phosphatase: 1D-myo-inositol 1,2,3-trisphosphate + H2O <=> 1D-myo-inositol 2,3-bisphosphate + phosphate [generic compartment 1]. Genes: Minpp1
- multiple inositol-polyphosphate phosphatase: 1D-myo-inositol 2-phosphate + phosphate <=> 1D-myo-inositol 2,3-bisphosphate + H2O [generic compartment 1]. Genes: Minpp1
- [3-methyl-2-oxobutanoate dehydrogenase (2-methylpropanoyl-transferring)]-phosphatase: L-seryl-[3-methyl-2-oxobutanoate dehydrogenase] + phosphate <=> O-phospho-L-seryl-[3-methyl-2-oxobutanoate dehydrogenase] + H2O [generic compartment 1]. Genes: Ppm1k
- acetylcholinesterase: H(+) + acetate + choline <=> acetylcholine + H2O [generic compartment 1]. Genes: Ache
- AMP + H(+) <=> 3',5'-cyclic AMP + H2O [generic compartment 1]. Genes: Pde10a or Pde11a or Pde1a or Pde1b or Pde1c or Pde2a or Pde3a or Pde4c or Pde4d or Pde7a or Pde7b or Pde8a or Pde3b or Enpp1 or Pde4a or Pde8b
- phosphoethanolamine/phosphocholine phosphatase: phosphocholine + H2O <=> choline + phosphate [generic compartment 1]. Genes: Phospho1
- phosphoethanolamine + H2O <=> ethanolamine + phosphate [generic compartment 1]. Genes: Alpl or Phospho1
- inositol-phosphate phosphatase: glycerol 2-phosphate + H2O <=> glycerol + phosphate [generic compartment 1]. Genes: Impa1 or Impa2

Group: Hydrolases: acting on ester bonds (EC 3.1) (part 2 of 2)
